Heme O biosynthesis in Flavobacterium hiemivividum

Class: Porphyrin-containing compound metabolism. Proteins placed by automatic annotation (unreviewed entries).

Sub-pathway: heme O from protoheme
Step 1 of 1: heme o synthase (EC 2.5.1.141). Genes: cyoE (E0F98_01890, A0A4R5D178)
  heme b + (2E,6E)-farnesyl diphosphate + H2O = Fe(II)-heme o + diphosphate [RHEA:28070]
